Organism: Oryza sativa ssp. indica
Source: MapMan bin assignment (PLAZA 5.0)

Genes assigned to this bin (2):
- OsR498G0509853400.01
- OsR498G0100258600.01

MapMan bin: Phytohormone action > gibberellin > biosynthesis > gibberellin 3-oxidase
Identifier: 11.6.1.6
Parent bin: Phytohormone action > gibberellin > biosynthesis
